RNA degradation - Chlorella variabilis
KEGG pathway cvr03018
Organism: Chlorella variabilis (Eukaryotes > Plants > Green algae > Trebouxiophyceae)
Projected from a reference pathway through KEGG orthologs, so not all of it need apply to this organism.
Class: Genetic Information Processing > Folding, sorting and degradation

## Interactions and regulation (reference wiring, genes placed by orthology)
CHLNCDRAFT_59028 [PABPC] activates CHLNCDRAFT_59811 [CNOT7_8].

## Genes
CHLNCDRAFT_30168: hypothetical protein [K07573]
CHLNCDRAFT_59733: hypothetical protein [K03681]
CHLNCDRAFT_132943: hypothetical protein [K12586]
CHLNCDRAFT_21722: hypothetical protein [K12587]
CHLNCDRAFT_132993: hypothetical protein [K12589]
CHLNCDRAFT_12102: hypothetical protein [K11600]
CHLNCDRAFT_35599: hypothetical protein [K12585; EC 3.1.13.-]
CHLNCDRAFT_133914: hypothetical protein [K12591; EC 3.1.13.-]
CHLNCDRAFT_143983: hypothetical protein [K18681; EC 3.1.13.-]
CHLNCDRAFT_37639: hypothetical protein [K03514; EC 2.7.7.19]
CHLNCDRAFT_141429: hypothetical protein [K12598; EC 5.6.2.6]
CHLNCDRAFT_28067: hypothetical protein [K12598; EC 5.6.2.6]
CHLNCDRAFT_36331: hypothetical protein [K12602]
CHLNCDRAFT_136679: hypothetical protein [K12603; EC 3.1.13.4]
CHLNCDRAFT_142739: hypothetical protein [K12580]
CHLNCDRAFT_59811: hypothetical protein [K12581]
CHLNCDRAFT_140433: hypothetical protein [K12606]
CHLNCDRAFT_139944: hypothetical protein [K12608]
CHLNCDRAFT_26750: hypothetical protein [K12608]
CHLNCDRAFT_139551: hypothetical protein [K14442; EC 5.6.2.6]
CHLNCDRAFT_136728: hypothetical protein [K01148; EC 3.1.13.4]
CHLNCDRAFT_59028: hypothetical protein [K13126]
CHLNCDRAFT_56077: hypothetical protein [K12614; EC 5.6.2.7]
CHLNCDRAFT_54673: hypothetical protein [K12616]
CHLNCDRAFT_56884: expressed protein [K12617]
CHLNCDRAFT_21126: hypothetical protein [K12620]
CHLNCDRAFT_24936: hypothetical protein [K12621]
CHLNCDRAFT_26410: hypothetical protein [K12622]
CHLNCDRAFT_22901: hypothetical protein [K12623]
CHLNCDRAFT_138271: hypothetical protein [K12624]
CHLNCDRAFT_34269: hypothetical protein [K12625]
CHLNCDRAFT_22477: hypothetical protein [K12626]
CHLNCDRAFT_132948: hypothetical protein [K12627]
CHLNCDRAFT_136652: hypothetical protein [K01689; EC 4.2.1.11]
CHLNCDRAFT_36088: hypothetical protein [K00962; EC 2.7.7.8]
CHLNCDRAFT_145205: hypothetical protein [K00850; EC 2.7.1.11]
CHLNCDRAFT_29590: hypothetical protein [K00850; EC 2.7.1.11]
CHLNCDRAFT_29926: hypothetical protein [K00850; EC 2.7.1.11]
CHLNCDRAFT_137436: hypothetical protein [K04043]
CHLNCDRAFT_36653: hypothetical protein [K04043]
CHLNCDRAFT_51922: hypothetical protein [K04077; EC 5.6.1.7]
CHLNCDRAFT_59237: hypothetical protein [K04077; EC 5.6.1.7]
CHLNCDRAFT_59809: hypothetical protein [K04077; EC 5.6.1.7]
CHLNCDRAFT_138219: hypothetical protein
